Pathway: Vitamin B6 metabolism - Odoribacter splanchnicus
KEGG pathway osp00750
Organism: Odoribacter splanchnicus (Prokaryotes > Bacteria > Bacteroidota > Odoribacter)
Derived from the reference map by orthology, which does not show that the pathway is active here.
Class: Metabolism > Metabolism of cofactors and vitamins

## Reactions
2-Oxo-3-hydroxy-4-phosphobutanoate <=> O-Phospho-4-hydroxy-L-threonine. O-Phospho-4-hydroxy-L-threonine + 2-Oxoglutarate <=> 2-Oxo-3-hydroxy-4-phosphobutanoate + L-Glutamate (R05085, EC 2.6.1.52). Catalysed by phosphoserine aminotransferase: Odosp_1790.
D-Ribose 5-phosphate + D-Glyceraldehyde 3-phosphate + L-Glutamine => Pyridoxal phosphate. D-Ribose 5-phosphate + D-Glyceraldehyde 3-phosphate + L-Glutamine <=> Pyridoxal phosphate + L-Glutamate + 3 H2O + Orthophosphate (R10089, EC 4.3.3.6). Catalysed by pyridoxal 5'-phosphate synthase pdxS subunit: Odosp_2083; pyridoxal 5'-phosphate synthase pdxT subunit: Odosp_2082.
Pyridoxal => Pyridoxal phosphate. ATP + Pyridoxal <=> ADP + Pyridoxal phosphate (R00174, EC 2.7.1.35). Catalysed by pyridoxine kinase: Odosp_3140.
Pyridoxine => Pyridoxine phosphate. ATP + Pyridoxine <=> ADP + Pyridoxine phosphate (R01909, EC 2.7.1.35). Catalysed by pyridoxine kinase: Odosp_3140.
Pyridoxamine => Pyridoxamine phosphate. ATP + Pyridoxamine <=> ADP + Pyridoxamine phosphate (R02493, EC 2.7.1.35). Catalysed by pyridoxine kinase: Odosp_3140.

## Modules complete in this genome
Pyridoxal phosphate biosynthesis, R5P + glyceraldehyde-3P + glutamine => pyridoxal-P (M00916)
